Organism: Streptomyces aquilus. Proteins placed by automatic annotation (unreviewed entries).

Other members. Genes: efp (EJC51_10010, A0A3Q9BXU8)

Pathway: polypeptide chain elongation (protein biosynthesis) in Streptomyces aquilus.
